Reactions with no subsystem in Pusillimonas sp. T7-7 (part 1 of 2)
Subsystem of KBase model GCF_000209655.1, a genome-scale metabolic model of Pusillimonas sp. T7-7. It holds 228 reactions and 230 genes.

1. FACOAL160(ISO) (rxn05250_c0), EC 6.2.1.3
   ATP + CoA + fa6 → PPi + AMP + fa6coa  (cytosol)
   Genes: PT7_RS06375 and PT7_RS16405 and PT7_RS09255 and PT7_RS13210 and PT7_RS14340 and PT7_RS16410 and PT7_RS12875 and PT7_RS14075 and PT7_RS02405 and PT7_RS00790 and PT7_RS16435 and PT7_RS13075 and PT7_RS12595 and PT7_RS11790

2. isohexadecanoyl-1-acylglycerol-3-phosphate O-acyltransferase (rxn10219_c0), EC 2.3.1.51
   fa6coa + 1-isohexadecanoyl-sn-glycerol 3-phosphate → CoA + H+ + 1,2-diisohexadecanoyl-sn-glycerol 3-phosphate  (cytosol)
   Genes: PT7_RS17050 and PT7_RS00230

3. isohexadecanoyl-phosphatidate cytidylyltransferase (rxn10225_c0), EC 2.7.7.41
   CTP + 1,2-diisohexadecanoyl-sn-glycerol 3-phosphate ⇌ PPi + H+ + CDP-1,2-diisohexadecanoylglycerol  (cytosol)
   Genes: PT7_RS05025

4. isohexadecanoyl-CDPdiacylglycerol:sn-glycerol-3-phosphate 3-phosphatidyltransferase (rxn10264_c0), EC 2.7.8.5
   Glycerol-3-phosphate + CDP-1,2-diisohexadecanoylglycerol ⇌ CMP + Diisohexadecanoylphosphatidylglycerophosphate  (cytosol)
   Genes: PT7_RS07070

5. isohexadecanoyl-Phosphatidylglycerophosphate phosphohydrolase (rxn10270_c0), EC 3.1.3.27
   H2O + Diisohexadecanoylphosphatidylglycerophosphate → Phosphate + H+ + Diisohexadecanoylphosphatidylglycerol  (cytosol)
   Genes: PT7_RS17715

6. isohexadecanoyl-cardiolipin synthase (rxn10342_c0)
   2 Diisohexadecanoylphosphatidylglycerol ⇌ Glycerol + Isohexadecanoylcardiolipin (B. subtilis)  (cytosol)
   Genes: PT7_RS13475 and PT7_RS09620 and PT7_RS00810

7. stearoyl-cardiolipin synthase (rxn10336_c0)
   2 Phosphatidylglycerol dioctadecanoyl ⇌ Glycerol + Stearoylcardiolipin (B. subtilis)  (cytosol)
   Genes: PT7_RS13475 and PT7_RS09620 and PT7_RS00810

8. isoheptadecanoyl-cardiolipin synthase (rxn10337_c0)
   2 Diisoheptadecanoylphosphatidylglycerol ⇌ Glycerol + Isoheptadecanoylcardiolipin (B. subtilis)  (cytosol)
   Genes: PT7_RS13475 and PT7_RS09620 and PT7_RS00810

9. anteisoheptadecanoyl-cardiolipin synthase (rxn10338_c0)
   2 Dianteisoheptadecanoylphosphatidylglycerol ⇌ Glycerol + Anteisoheptadecanoylcardiolipin (B. subtilis)  (cytosol)
   Genes: PT7_RS13475 and PT7_RS09620 and PT7_RS00810

10. myristoyl-cardiolipin synthase (rxn10335_c0)
   2 Phosphatidylglycerol ditetradecanoyl ⇌ Glycerol + Myristoylcardiolipin (B. subtilis)  (cytosol)
   Genes: PT7_RS13475 and PT7_RS09620 and PT7_RS00810

11. isopentadecanoyl-cardiolipin synthase (rxn10340_c0)
   2 Diisopentadecanoylphosphatidylglycerol ⇌ Glycerol + Isopentadecanoylcardiolipin (B. subtilis)  (cytosol)
   Genes: PT7_RS13475 and PT7_RS09620 and PT7_RS00810

12. palmitoyl-cardiolipin synthase (rxn10334_c0)
   2 Phosphatidylglycerol dihexadecanoyl ⇌ Glycerol + Palmitoylcardiolipin (B. subtilis)  (cytosol)
   Genes: PT7_RS13475 and PT7_RS09620 and PT7_RS00810

13. isotetradecanoyl-cardiolipin synthase (rxn10339_c0)
   2 Diisotetradecanoylphosphatidylglycerol ⇌ Glycerol + Isotetradecanoylcardiolipin (B. subtilis)  (cytosol)
   Genes: PT7_RS13475 and PT7_RS09620 and PT7_RS00810

14. anteisopentadecanoyl-cardiolipin synthase (rxn10341_c0)
   2 Dianteisopentadecanoylphosphatidylglycerol ⇌ Glycerol + Anteisopentadecanoylcardiolipin (B. subtilis)  (cytosol)
   Genes: PT7_RS13475 and PT7_RS09620 and PT7_RS00810

15. GramNegativeBiomass auto biomass (bio1_biomass)
   35.5403 H2O + 40.1102 ATP + 0.00309647 NAD + 0.00309647 NADP + 0.00309647 CoA + 0.00309647 FAD + 0.00309647 Pyridoxal phosphate + 0.00309647 S-Adenosyl-L-methionine + 0.219088 L-Glutamate + 0.00309647 Heme + 0.00309647 Mn2+ + 0.50987 Glycine + 0.00309647 Zn2+ + 0.427934 L-Alanine + 0.135407 GTP + 0.285438 L-Lysine + 0.200831 L-Aspartate + 0.00309647 GSH + 0.00309647 Sulfate + 0.246697 L-Arginine + 0.0841036 CTP + 0.219088 L-Glutamine + 0.179456 L-Serine + 0.00309647 TPP + 0.00309647 Cu2+ + 0.127801 L-Methionine + 0.0908319 UTP + 0.00309647 Ca2+ + 0.0472019 L-Tryptophan + 0.154519 L-Phenylalanine + 0.120677 L-Tyrosine + 0.0761465 L-Cysteine + 0.00309647 Tetrahydrofolate + 0.00309647 Cl- + 0.375389 L-Leucine + 0.0138088 dATP + 0.00309647 Putrescine + 0.0792636 L-Histidine + 0.184355 L-Proline + 0.200831 L-Asparagine + 0.00309647 Co2+ + 0.352233 L-Valine + 0.211073 L-Threonine + 0.00309647 Calomide + 0.00309647 10-Formyltetrahydrofolate + 0.00309647 K+ + 0.00309647 Riboflavin + 0.0182302 dGTP + 0.00309647 Mg + 0.00309647 Spermidine + 0.241799 L-Isoleucine + 0.00309647 5-Methyltetrahydrofolate + 0.0182302 dCTP + 0.0138088 TTP + 0.00309647 Siroheme + 0.0250106 Bactoprenyl diphosphate + 0.00309647 Fe2+ + 0.00309647 fe3 + 0.00309647 ACP + 0.00309647 2-Demethylmenaquinone 8 + 0.0250106 core oligosaccharide lipid A + 0.00309647 Menaquinone 8 + 0.010648 phosphatidylethanolamine dioctadecanoyl + 0.010648 Phosphatidylglycerol dioctadecanoyl + 0.00309647 Ubiquinone-8 + 0.0250106 Peptidoglycan polymer (n subunits) + 0.010648 Diisoheptadecanoylphosphatidylethanolamine + 0.010648 Dianteisoheptadecanoylphosphatidylethanolamine + 0.010648 Diisoheptadecanoylphosphatidylglycerol + 0.010648 Dianteisoheptadecanoylphosphatidylglycerol + 0.010648 Stearoylcardiolipin (B. subtilis) + 0.010648 Isoheptadecanoylcardiolipin (B. subtilis) + 0.010648 Anteisoheptadecanoylcardiolipin (B. subtilis) + Protein biosynthesis + DNA replication + RNA transcription → 40 ADP + 39.9969 Phosphate + 0.484596 PPi + 40 H+ + 0.00309647 Dimethylbenzimidazole + 0.00309647 Cobinamide + Biomass + 0.00309647 apo-ACP + 0.0250106 Peptidoglycan polymer (n-1 subunits)  (cytosol)

16. Peptidoglycan subunit synthesis (rxn10199_c0)
   Undecaprenyl-diphospho-N-acetylmuramoyl--N-acetylglucosamine-L-ala-D-glu-meso-2-6-diaminopimeloyl-D-ala-D-ala + Peptidoglycan polymer (n-1 subunits) ⇌ Bactoprenyl diphosphate + Peptidoglycan polymer (n subunits)  (cytosol)
   Genes: PT7_RS13910 and PT7_RS06625

17. isohexadecanoyl-Diacylglycerol kinase (rxn10258_c0), EC 2.7.1.107
   ATP + 1,2-Diisohexadecanoyl-sn-glycerol ⇌ ADP + 1,2-diisohexadecanoyl-sn-glycerol 3-phosphate  (cytosol)
   Genes: PT7_RS17730

18. isohexadecanoyl-glycerol-3-phosphate O-acyltransferase (rxn10210_c0), EC 2.3.1.15
   Glycerol-3-phosphate + fa6coa → CoA + 1-isohexadecanoyl-sn-glycerol 3-phosphate  (cytosol)
   Genes: PT7_RS04715 and PT7_RS08260

19. 14-methyl-pentadecanoyl-ACP:[acyl-carrier-protein] transferase (rxn05456_c0), EC 2.3.1.0
   CoA + 2 H+ + 14-methyl-pentadecanoyl-ACP ⇌ fa6coa + ACP  (cytosol)
   Genes: PT7_RS16440 and PT7_RS08250

20. [Acyl-carrier-protein] acetyltransferase (rxn05457_c0)
   CoA + Myristoyl-ACP ⇌ Myristoyl-CoA + ACP  (cytosol)
   Genes: PT7_RS16440 and PT7_RS08250

21. myristoyl-glycerol-3-phosphate O-acyltransferase (rxn10203_c0), EC 2.3.1.15
   Glycerol-3-phosphate + Myristoyl-CoA → CoA + 1-tetradecanoyl-sn-glycerol 3-phosphate  (cytosol)
   Genes: PT7_RS04715 and PT7_RS08260

22. myristoyl-1-acylglycerol-3-phosphate O-acyltransferase (rxn10212_c0), EC 2.3.1.51
   H+ + Myristoyl-CoA + 1-tetradecanoyl-sn-glycerol 3-phosphate → CoA + 1,2-ditetradecanoyl-sn-glycerol 3-phosphate  (cytosol)
   Genes: PT7_RS17050 and PT7_RS00230

23. stearyl-ACP:[acyl-carrier-protein] transferase (rxn05459_c0), EC 2.3.1.3
   CoA + H+ + Octodecanoyl-ACP ⇌ strcoa + ACP  (cytosol)
   Genes: PT7_RS16440 and PT7_RS08250

24. stearoyl-1-acylglycerol-3-phosphate O-acyltransferase (rxn10213_c0), EC 2.3.1.51
   H+ + strcoa + 1-octadecanoyl-sn-glycerol 3-phosphate → CoA + 1,2-dioctadecanoyl-sn-glycerol 3-phosphate  (cytosol)
   Genes: PT7_RS17050 and PT7_RS00230

25. 13-methyl-tetra-decanoyl-ACP:[acyl-carrier-protein] transferase (rxn05453_c0), EC 2.3.1.0
   CoA + 2 H+ + 13-methyl-tetra-decanoyl-ACP ⇌ fa3coa + ACP  (cytosol)
   Genes: PT7_RS16440 and PT7_RS08250

26. isopentadecanoyl-glycerol-3-phosphate O-acyltransferase (rxn10208_c0), EC 2.3.1.15
   Glycerol-3-phosphate + fa3coa → CoA + 1-isopentadecanoyl-sn-glycerol 3-phosphate  (cytosol)
   Genes: PT7_RS04715 and PT7_RS08260

27. isopentadecanoyl-1-acylglycerol-3-phosphate O-acyltransferase (rxn10217_c0), EC 2.3.1.51
   fa3coa + 1-isopentadecanoyl-sn-glycerol 3-phosphate → CoA + H+ + 1,2-diisopentadecanoyl-sn-glycerol 3-phosphate  (cytosol)
   Genes: PT7_RS17050 and PT7_RS00230

28. isopentadecanoyl-Diacylglycerol kinase (rxn10256_c0), EC 2.7.1.107
   ATP + 1,2-Diisopentadecanoyl-sn-glycerol ⇌ ADP + 1,2-diisopentadecanoyl-sn-glycerol 3-phosphate  (cytosol)
   Genes: PT7_RS17730

29. isopentadecanoyl-phosphatidate cytidylyltransferase (rxn10223_c0), EC 2.7.7.41
   CTP + 1,2-diisopentadecanoyl-sn-glycerol 3-phosphate ⇌ PPi + H+ + CDP-1,2-diisopentadecanoylglycerol  (cytosol)
   Genes: PT7_RS05025

30. isopentadecanoyl-CDPdiacylglycerol:sn-glycerol-3-phosphate 3-phosphatidyltransferase (rxn10262_c0), EC 2.7.8.5
   Glycerol-3-phosphate + CDP-1,2-diisopentadecanoylglycerol ⇌ CMP + Diisopentadecanoylphosphatidylglycerophosphate  (cytosol)
   Genes: PT7_RS07070

31. isopentadecanoyl-Phosphatidylglycerophosphate phosphohydrolase (rxn10268_c0), EC 3.1.3.27
   H2O + Diisopentadecanoylphosphatidylglycerophosphate → Phosphate + H+ + Diisopentadecanoylphosphatidylglycerol  (cytosol)
   Genes: PT7_RS17715

32. 2-methylbutanoyl-CoA:[acyl-carrier-protein] transferase (rxn05358_c0), EC 2.3.1.0
   2-Methylbutyryl-CoA + ACP ⇌ CoA + H+ + 2-methylbutyryl-ACP  (cytosol)
   Genes: PT7_RS16440 and PT7_RS08250

33. 4-methyl-3-oxo-hexanoyl-ACP:malonyl-[acyl-carrier-protein] C-acyltransferase (decarboxylating) (rxn05359_c0), EC 2.3.1.0
   Malonyl-acyl-carrierprotein- + 2-methylbutyryl-ACP → CO2 + ACP + 4-methyl-3-oxo-hexanoyl-ACP  (cytosol)
   Genes: PT7_RS08235 and PT7_RS08255

34. 2-methylpropionyl-CoA:[acyl-carrier-protein] transferase (rxn05408_c0), EC 2.3.1.0
   Isobutyryl-CoA + ACP ⇌ CoA + H+ + isobutyryl-ACP  (cytosol)
   Genes: PT7_RS16440 and PT7_RS08250

35. 2-methylpropionyl-ACP:malonyl-[acyl-carrier-protein] C-acyltransferase (decarboxylating) (rxn05409_c0), EC 2.3.1.0
   Malonyl-acyl-carrierprotein- + isobutyryl-ACP → CO2 + ACP + 4-methyl-3-oxo-pentanoyl-ACP  (cytosol)
   Genes: PT7_RS08235 and PT7_RS08255

36. 14-methyl-hexa-decanoyl-ACP:[acyl-carrier-protein] transferase (rxn05452_c0), EC 2.3.1.0
   CoA + 2 H+ + 14-methyl-hexa-decanoyl-ACP ⇌ fa12coa + ACP  (cytosol)
   Genes: PT7_RS16440 and PT7_RS08250

37. anteisoheptadecanoyl-1-acylglycerol-3-phosphate O-acyltransferase (rxn10215_c0), EC 2.3.1.51
   fa12coa + 1-anteisoheptadecanoyl-sn-glycerol 3-phosphate → CoA + H+ + 1,2-dianteisoheptadecanoyl-sn-glycerol 3-phosphate  (cytosol)
   Genes: PT7_RS17050 and PT7_RS00230

38. anteisoheptadecanoyl-Diacylglycerol kinase (rxn10254_c0), EC 2.7.1.107
   ATP + 1,2-Dianteisoheptadecanoyl-sn-glycerol ⇌ ADP + 1,2-dianteisoheptadecanoyl-sn-glycerol 3-phosphate  (cytosol)
   Genes: PT7_RS17730

39. anteisoheptadecanoyl-phosphatidate cytidylyltransferase (rxn10221_c0), EC 2.7.7.41
   CTP + 1,2-dianteisoheptadecanoyl-sn-glycerol 3-phosphate ⇌ PPi + H+ + CDP-1,2-dianteisoheptadecanoylglycerol  (cytosol)
   Genes: PT7_RS05025

40. anteisoheptadecanoyl-CDPdiacylglycerol:sn-glycerol-3-phosphate 3-phosphatidyltransferase (rxn10260_c0), EC 2.7.8.5
   Glycerol-3-phosphate + CDP-1,2-dianteisoheptadecanoylglycerol ⇌ CMP + Dianteisoheptadecanoylphosphatidylglycerophosphate  (cytosol)
   Genes: PT7_RS07070

41. anteisoheptadecanoyl-Phosphatidylglycerophosphate phosphohydrolase (rxn10266_c0), EC 3.1.3.27
   H2O + Dianteisoheptadecanoylphosphatidylglycerophosphate → Phosphate + H+ + Dianteisoheptadecanoylphosphatidylglycerol  (cytosol)
   Genes: PT7_RS17715

42. anteisoheptadecanoyl-CDPdiacylglycerol-serine O-phosphatidyltransferase (rxn10227_c0), EC 2.7.8.8
   L-Serine + CDP-1,2-dianteisoheptadecanoylglycerol → CMP + 2 H+ + Dianteisoheptadecanoylphosphatidylserine  (cytosol)

43. anteisoheptadecanoyl-phosphatidylserine decarboxylase (rxn10233_c0), EC 4.1.1.65
   2 H+ + Dianteisoheptadecanoylphosphatidylserine ⇌ CO2 + Dianteisoheptadecanoylphosphatidylethanolamine  (cytosol)
   Genes: PT7_RS09205

44. anteisoheptadecanoyl-glycerol-3-phosphate O-acyltransferase (rxn10206_c0), EC 2.3.1.15
   Glycerol-3-phosphate + fa12coa → CoA + 1-anteisoheptadecanoyl-sn-glycerol 3-phosphate  (cytosol)
   Genes: PT7_RS04715 and PT7_RS08260

45. 12-methyl-tetra-decanoyl-ACP:[acyl-carrier-protein] transferase (rxn05451_c0), EC 2.3.1.0
   CoA + 2 H+ + 12-methyl-tetra-decanoyl-ACP ⇌ fa4coa + ACP  (cytosol)
   Genes: PT7_RS16440 and PT7_RS08250

46. anteisopentadecanoyl-glycerol-3-phosphate O-acyltransferase (rxn10209_c0), EC 2.3.1.15
   Glycerol-3-phosphate + fa4coa → CoA + 1-anteisopentadecanoyl-sn-glycerol 3-phosphate  (cytosol)
   Genes: PT7_RS04715 and PT7_RS08260

47. anteisopentadecanoyl-1-acylglycerol-3-phosphate O-acyltransferase (rxn10218_c0), EC 2.3.1.51
   fa4coa + 1-anteisopentadecanoyl-sn-glycerol 3-phosphate → CoA + H+ + 1,2-dianteisopentadecanoyl-sn-glycerol 3-phosphate  (cytosol)
   Genes: PT7_RS17050 and PT7_RS00230

48. anteisopentadecanoyl-phosphatidate cytidylyltransferase (rxn10224_c0), EC 2.7.7.41
   CTP + 1,2-dianteisopentadecanoyl-sn-glycerol 3-phosphate ⇌ PPi + H+ + CDP-1,2-dianteisopentadecanoylglycerol  (cytosol)
   Genes: PT7_RS05025

49. anteisopentadecanoyl-CDPdiacylglycerol:sn-glycerol-3-phosphate 3-phosphatidyltransferase (rxn10263_c0), EC 2.7.8.5
   Glycerol-3-phosphate + CDP-1,2-dianteisopentadecanoylglycerol ⇌ CMP + Dianteisopentadecanoylphosphatidylglycerophosphate  (cytosol)
   Genes: PT7_RS07070

50. anteisopentadecanoyl-Phosphatidylglycerophosphate phosphohydrolase (rxn10269_c0), EC 3.1.3.27
   H2O + Dianteisopentadecanoylphosphatidylglycerophosphate → Phosphate + H+ + Dianteisopentadecanoylphosphatidylglycerol  (cytosol)
   Genes: PT7_RS17715

51. anteisopentadecanoyl-Diacylglycerol kinase (rxn10257_c0), EC 2.7.1.107
   ATP + 1,2-Dianteisopentadecanoyl-sn-glycerol ⇌ ADP + 1,2-dianteisopentadecanoyl-sn-glycerol 3-phosphate  (cytosol)
   Genes: PT7_RS17730

52. 12-methyl-tridecanoyl-ACP:[acyl-carrier-protein] transferase (rxn05455_c0), EC 2.3.1.0
   CoA + 2 H+ + 12-methyl-tridecanoyl-ACP ⇌ fa1coa + ACP  (cytosol)
   Genes: PT7_RS16440 and PT7_RS08250

53. isotetradecanoyl-1-acylglycerol-3-phosphate O-acyltransferase (rxn10216_c0), EC 2.3.1.51
   fa1coa + 1-isotetradecanoyl-sn-glycerol 3-phosphate → CoA + H+ + 1,2-diisotetradecanoyl-sn-glycerol 3-phosphate  (cytosol)
   Genes: PT7_RS17050 and PT7_RS00230

54. isotetradecanoyl-phosphatidate cytidylyltransferase (rxn10222_c0), EC 2.7.7.41
   CTP + 1,2-diisotetradecanoyl-sn-glycerol 3-phosphate ⇌ PPi + H+ + CDP-1,2-diisotetradecanoylglycerol  (cytosol)
   Genes: PT7_RS05025

55. isotetradecanoyl-CDPdiacylglycerol:sn-glycerol-3-phosphate 3-phosphatidyltransferase (rxn10261_c0), EC 2.7.8.5
   Glycerol-3-phosphate + CDP-1,2-diisotetradecanoylglycerol ⇌ CMP + Diisotetradecanoylphosphatidylglycerophosphate  (cytosol)
   Genes: PT7_RS07070

56. isotetradecanoyl-Phosphatidylglycerophosphate phosphohydrolase (rxn10267_c0), EC 3.1.3.27
   H2O + Diisotetradecanoylphosphatidylglycerophosphate → Phosphate + H+ + Diisotetradecanoylphosphatidylglycerol  (cytosol)
   Genes: PT7_RS17715

57. isotetradecanoyl-Diacylglycerol kinase (rxn10255_c0), EC 2.7.1.107
   ATP + 1,2-Diisotetradecanoyl-sn-glycerol ⇌ ADP + 1,2-diisotetradecanoyl-sn-glycerol 3-phosphate  (cytosol)
   Genes: PT7_RS17730

58. isotetradecanoyl-glycerol-3-phosphate O-acyltransferase (rxn10207_c0), EC 2.3.1.15
   Glycerol-3-phosphate + fa1coa → CoA + 1-isotetradecanoyl-sn-glycerol 3-phosphate  (cytosol)
   Genes: PT7_RS04715 and PT7_RS08260

59. 15-methyl-hexa-decanoyl-ACP:[acyl-carrier-protein] transferase (rxn05454_c0), EC 2.3.1.0
   CoA + 2 H+ + 15-methyl-hexa-decanoyl-ACP ⇌ fa11coa + ACP  (cytosol)
   Genes: PT7_RS16440 and PT7_RS08250

60. isoheptadecanoyl-glycerol-3-phosphate O-acyltransferase (rxn10205_c0), EC 2.3.1.15
   Glycerol-3-phosphate + fa11coa → CoA + 1-isoheptadecanoyl-sn-glycerol 3-phosphate  (cytosol)
   Genes: PT7_RS04715 and PT7_RS08260

61. isoheptadecanoyl-1-acylglycerol-3-phosphate O-acyltransferase (rxn10214_c0), EC 2.3.1.51
   fa11coa + 1-isoheptadecanoyl-sn-glycerol 3-phosphate → CoA + H+ + 1,2-diisoheptadecanoyl-sn-glycerol 3-phosphate  (cytosol)
   Genes: PT7_RS17050 and PT7_RS00230

62. isoheptadecanoyl-Diacylglycerol kinase (rxn10253_c0), EC 2.7.1.107
   ATP + 1,2-Diisoheptadecanoyl-sn-glycerol ⇌ ADP + 1,2-diisoheptadecanoyl-sn-glycerol 3-phosphate  (cytosol)
   Genes: PT7_RS17730

63. isoheptadecanoyl-phosphatidate cytidylyltransferase (rxn10220_c0), EC 2.7.7.41
   CTP + 1,2-diisoheptadecanoyl-sn-glycerol 3-phosphate ⇌ PPi + H+ + CDP-1,2-diisoheptadecanoylglycerol  (cytosol)
   Genes: PT7_RS05025

64. isoheptadecanoyl-CDPdiacylglycerol:sn-glycerol-3-phosphate 3-phosphatidyltransferase (rxn10259_c0), EC 2.7.8.5
   Glycerol-3-phosphate + CDP-1,2-diisoheptadecanoylglycerol ⇌ CMP + Diisoheptadecanoylphosphatidylglycerophosphate  (cytosol)
   Genes: PT7_RS07070

65. isoheptadecanoyl-Phosphatidylglycerophosphate phosphohydrolase (rxn10265_c0), EC 3.1.3.27
   H2O + Diisoheptadecanoylphosphatidylglycerophosphate → Phosphate + H+ + Diisoheptadecanoylphosphatidylglycerol  (cytosol)
   Genes: PT7_RS17715

66. isoheptadecanoyl-CDPdiacylglycerol-serine O-phosphatidyltransferase (rxn10226_c0), EC 2.7.8.8
   L-Serine + CDP-1,2-diisoheptadecanoylglycerol → CMP + 2 H+ + Diisoheptadecanoylphosphatidylserine  (cytosol)

67. isoheptadecanoyl-phosphatidylserine decarboxylase (rxn10232_c0), EC 4.1.1.65
   2 H+ + Diisoheptadecanoylphosphatidylserine ⇌ CO2 + Diisoheptadecanoylphosphatidylethanolamine  (cytosol)
   Genes: PT7_RS09205

68. 3-methylbutanoyl-CoA:[acyl-carrier-protein] transferase (rxn05383_c0), EC 2.3.1.0
   Isovaleryl-CoA + ACP ⇌ CoA + H+ + isovaleryl-ACP  (cytosol)
   Genes: PT7_RS16440 and PT7_RS08250

69. 3-methylbutanoyl-ACP:malonyl-[acyl-carrier-protein] C-acyltransferase (decarboxylating) (rxn05384_c0), EC 2.3.1.0
   Malonyl-acyl-carrierprotein- + isovaleryl-ACP → CO2 + ACP + 5-methyl-3-oxo-hexanoyl-ACP  (cytosol)
   Genes: PT7_RS08235 and PT7_RS08255

70. 5-methyl-3-oxo-hexanoyl-ACP:NADP+ oxidoreductase (rxn05385_c0), EC 1.1.1.0
   NADPH + H+ + 5-methyl-3-oxo-hexanoyl-ACP ⇌ NADP + 5-methyl-3-hydroxy-hexanoyl-ACP  (cytosol)
   Genes: PT7_RS15950 and PT7_RS13605 and PT7_RS07755 and PT7_RS13635 and PT7_RS14330 and PT7_RS03125 and PT7_RS02330 and PT7_RS09315 and PT7_RS03165 and PT7_RS13685 and PT7_RS08245 and PT7_RS15630 and PT7_RS13160 and PT7_RS09275 and PT7_RS01840 and PT7_RS13060

71. 5-methyl-3-hydroxy-hexanoyl-ACP hydro-lyase (rxn05386_c0), EC 4.2.1.0
   5-methyl-3-hydroxy-hexanoyl-ACP → H2O + 5-methyl-trans-hex-2-enoyl-ACP  (cytosol)

72. 5-methyl-trans-hex-2-enoyl-ACP:NADP+ oxidoreductase (A-specific) (rxn05387_c0), EC 1.3.1.0
   NADPH + H+ + 5-methyl-trans-hex-2-enoyl-ACP → NADP + 5-methyl-hexanoyl-ACP  (cytosol)
   Genes: PT7_RS04315

73. 5-methyl-hexanoyl-ACP:malonyl-[acyl-carrier-protein] C-acyltransferase (decarboxylating) (rxn05388_c0), EC 2.3.1.0
   Malonyl-acyl-carrierprotein- + 5-methyl-hexanoyl-ACP → CO2 + ACP + 7-methyl-3-oxo-octanoyl-ACP  (cytosol)
   Genes: PT7_RS08235 and PT7_RS08255

74. 7-methyl-3-oxo-octanoyl-ACP:NADP+ oxidoreductase (rxn05389_c0), EC 1.1.1.0
   NADPH + H+ + 7-methyl-3-oxo-octanoyl-ACP ⇌ NADP + 7-methyl-3-hydroxy-octanoyl-ACP  (cytosol)
   Genes: PT7_RS13605 and PT7_RS07755 and PT7_RS13635 and PT7_RS09275 and PT7_RS14330 and PT7_RS03125 and PT7_RS02330 and PT7_RS09315 and PT7_RS03165 and PT7_RS13685 and PT7_RS13060 and PT7_RS13160 and PT7_RS15630 and PT7_RS01840 and PT7_RS08245 and PT7_RS15950

75. 7-methyl-3-hydroxy-octanoyl-ACP hydro-lyase (rxn05390_c0), EC 4.2.1.0
   7-methyl-3-hydroxy-octanoyl-ACP → H2O + 7-methyl-trans-oct-2-enoyl-ACP  (cytosol)

76. 7-methyl-trans-oct-2-enoyl-ACP:NAD+ oxidoreductase (A-specific) (rxn05440_c0), EC 1.3.1.0
   NADH + H+ + 7-methyl-trans-oct-2-enoyl-ACP → NAD + 7-methyl-octanoyl-ACP  (cytosol)
   Genes: PT7_RS17395

77. 7-methyl-octanoyl-ACP:malonyl-[acyl-carrier-protein] C-acyltransferase (decarboxylating) (rxn05392_c0), EC 2.3.1.0
   Malonyl-acyl-carrierprotein- + 7-methyl-octanoyl-ACP → CO2 + ACP + 9-methyl-3-oxo-decanoyl-ACP  (cytosol)
   Genes: PT7_RS08235 and PT7_RS08255

78. 9-methyl-3-oxo-decanoyl-ACP:NADP+ oxidoreductase (rxn05393_c0), EC 1.1.1.0
   NADPH + H+ + 9-methyl-3-oxo-decanoyl-ACP ⇌ NADP + 9-methyl-3-hydroxy-decanoyl-ACP  (cytosol)
   Genes: PT7_RS13605 and PT7_RS07755 and PT7_RS13635 and PT7_RS14330 and PT7_RS03125 and PT7_RS02330 and PT7_RS09315 and PT7_RS13685 and PT7_RS03165 and PT7_RS01840 and PT7_RS13160 and PT7_RS09275 and PT7_RS13060 and PT7_RS15630 and PT7_RS08245 and PT7_RS15950

79. 9-methyl-3-hydroxy-decanoyl-ACP hydro-lyase (rxn05394_c0), EC 4.2.1.0
   9-methyl-3-hydroxy-decanoyl-ACP → H2O + 9-methyl-trans-dec-2-enoyl-ACP  (cytosol)

80. 9-methyl-trans-dec-2-enoyl-ACP:NAD+ oxidoreductase (A-specific) (rxn05441_c0), EC 1.3.1.0
   NADH + H+ + 9-methyl-trans-dec-2-enoyl-ACP → NAD + 9-methyl-decanoyl-ACP  (cytosol)
   Genes: PT7_RS17395

81. 9-methyl-decanoyl-ACP:malonyl-[acyl-carrier-protein] C-acyltransferase (decarboxylating) (rxn05396_c0), EC 2.3.1.0
   Malonyl-acyl-carrierprotein- + 9-methyl-decanoyl-ACP → CO2 + ACP + 11-methyl-3-oxo-dodecanoyl-ACP  (cytosol)
   Genes: PT7_RS08235 and PT7_RS08255

82. 11-methyl-3-oxo-dodecanoyl-ACP:NADP+ oxidoreductase (rxn05397_c0), EC 1.1.1.0
   NADPH + H+ + 11-methyl-3-oxo-dodecanoyl-ACP ⇌ NADP + 11-methyl-3-hydroxy-dodecanoyl-ACP  (cytosol)
   Genes: PT7_RS13605 and PT7_RS07755 and PT7_RS13635 and PT7_RS14330 and PT7_RS03125 and PT7_RS02330 and PT7_RS09315 and PT7_RS13685 and PT7_RS03165 and PT7_RS08245 and PT7_RS15630 and PT7_RS13160 and PT7_RS09275 and PT7_RS13060 and PT7_RS01840 and PT7_RS15950

83. 11-methyl-3-hydroxy-dodecanoyl-ACP hydro-lyase (rxn05398_c0), EC 4.2.1.0
   11-methyl-3-hydroxy-dodecanoyl-ACP → H2O + 11-methyl-trans-dodec-2-enoyl-ACP  (cytosol)

84. 11-methyl-trans-dodec-2-enoyl-ACP:NAD+ oxidoreductase (A-specific) (rxn05442_c0), EC 1.3.1.0
   NADH + H+ + 11-methyl-trans-dodec-2-enoyl-ACP → NAD + 11-methyl-dodecanoyl-ACP  (cytosol)
   Genes: PT7_RS17395

85. 11-methyl-dodecanoyl-ACP:malonyl-[acyl-carrier-protein] C-acyltransferase (decarboxylating) (rxn05400_c0), EC 2.3.1.0
   Malonyl-acyl-carrierprotein- + 11-methyl-dodecanoyl-ACP → CO2 + ACP + 13-methyl-3-oxo-tetra-decanoyl-ACP  (cytosol)
   Genes: PT7_RS08235 and PT7_RS08255

86. 13-methyl-3-oxo-tetra-decanoyl-ACP:NADP+ oxidoreductase (rxn05401_c0), EC 1.1.1.0
   NADPH + H+ + 13-methyl-3-oxo-tetra-decanoyl-ACP ⇌ NADP + 13-methyl-3-hydroxy-tetra-decanoyl-ACP  (cytosol)
   Genes: PT7_RS13605 and PT7_RS07755 and PT7_RS13635 and PT7_RS14330 and PT7_RS03125 and PT7_RS02330 and PT7_RS09315 and PT7_RS13685 and PT7_RS03165 and PT7_RS08245 and PT7_RS15630 and PT7_RS13160 and PT7_RS09275 and PT7_RS13060 and PT7_RS01840 and PT7_RS15950

87. 13-methyl-3-hydroxy-tetra-decanoyl-ACP hydro-lyase (rxn05402_c0), EC 4.2.1.0
   13-methyl-3-hydroxy-tetra-decanoyl-ACP → H2O + 13-methyl-trans-tetra-dec-2-enoyl-ACP  (cytosol)

88. 13-methyl-trans-tetra-dec-2-enoyl-ACP:NAD+ oxidoreductase (A-specific) (rxn05443_c0), EC 1.3.1.0
   NADH + H+ + 13-methyl-trans-tetra-dec-2-enoyl-ACP → NAD + 13-methyl-tetra-decanoyl-ACP  (cytosol)
   Genes: PT7_RS17395

89. 13-methyl-tetra-decanoyl-ACP:malonyl-[acyl-carrier-protein] C-acyltransferase (decarboxylating) (rxn05404_c0), EC 2.3.1.0
   Malonyl-acyl-carrierprotein- + 13-methyl-tetra-decanoyl-ACP → CO2 + ACP + 15-methyl-3-oxo-hexa-decanoyl-ACP  (cytosol)
   Genes: PT7_RS08235 and PT7_RS08255

90. 15-methyl-3-oxo-hexa-decanoyl-ACP:NADP+ oxidoreductase (rxn05405_c0), EC 1.1.1.0
   NADPH + H+ + 15-methyl-3-oxo-hexa-decanoyl-ACP ⇌ NADP + 15-methyl-3-hydroxy-hexa-decanoyl-ACP  (cytosol)
   Genes: PT7_RS13605 and PT7_RS15950 and PT7_RS07755 and PT7_RS13635 and PT7_RS14330 and PT7_RS03125 and PT7_RS02330 and PT7_RS03165 and PT7_RS13685 and PT7_RS09315 and PT7_RS08245 and PT7_RS15630 and PT7_RS13160 and PT7_RS09275 and PT7_RS01840 and PT7_RS13060

91. 15-methyl-3-hydroxy-hexa-decanoyl-ACP hydro-lyase (rxn05406_c0), EC 4.2.1.0
   15-methyl-3-hydroxy-hexa-decanoyl-ACP → H2O + 15-methyl-trans-hexa-dec-2-enoyl-ACP  (cytosol)

92. 15-methyl-trans-hexa-dec-2-enoyl-ACP:NADP+ oxidoreductase (A-specific) (rxn05407_c0), EC 1.3.1.0
   NADPH + H+ + 15-methyl-trans-hexa-dec-2-enoyl-ACP → NADP + 15-methyl-hexa-decanoyl-ACP  (cytosol)
   Genes: PT7_RS04315

93. 15-methyl-trans-hexa-dec-2-enoyl-ACP:NAD+ oxidoreductase (A-specific) (rxn05444_c0), EC 1.3.1.0
   NADH + H+ + 15-methyl-trans-hexa-dec-2-enoyl-ACP → NAD + 15-methyl-hexa-decanoyl-ACP  (cytosol)
   Genes: PT7_RS17395

94. 13-methyl-trans-tetra-dec-2-enoyl-ACP:NADP+ oxidoreductase (A-specific) (rxn05403_c0), EC 1.3.1.0
   NADPH + H+ + 13-methyl-trans-tetra-dec-2-enoyl-ACP → NADP + 13-methyl-tetra-decanoyl-ACP  (cytosol)
   Genes: PT7_RS04315

95. 11-methyl-trans-dodec-2-enoyl-ACP:NADP+ oxidoreductase (A-specific) (rxn05399_c0), EC 1.3.1.0
   NADPH + H+ + 11-methyl-trans-dodec-2-enoyl-ACP → NADP + 11-methyl-dodecanoyl-ACP  (cytosol)
   Genes: PT7_RS04315

96. 9-methyl-trans-dec-2-enoyl-ACP:NADP+ oxidoreductase (A-specific) (rxn05395_c0), EC 1.3.1.0
   NADPH + H+ + 9-methyl-trans-dec-2-enoyl-ACP → NADP + 9-methyl-decanoyl-ACP  (cytosol)
   Genes: PT7_RS04315

97. 7-methyl-trans-oct-2-enoyl-ACP:NADP+ oxidoreductase (A-specific) (rxn05391_c0), EC 1.3.1.0
   NADPH + H+ + 7-methyl-trans-oct-2-enoyl-ACP → NADP + 7-methyl-octanoyl-ACP  (cytosol)
   Genes: PT7_RS04315

98. 5-methyl-trans-hex-2-enoyl-ACP:NAD+ oxidoreductase (A-specific) (rxn05439_c0), EC 1.3.1.0
   NADH + H+ + 5-methyl-trans-hex-2-enoyl-ACP → NAD + 5-methyl-hexanoyl-ACP  (cytosol)
   Genes: PT7_RS17395

99. 4-methyl-3-oxo-pentanoyl-ACP:NADP+ oxidoreductase (rxn05410_c0), EC 1.1.1.0
   NADPH + H+ + 4-methyl-3-oxo-pentanoyl-ACP ⇌ NADP + 4-methyl-3-hydroxy-pentanoyl-ACP  (cytosol)
   Genes: PT7_RS13605 and PT7_RS07755 and PT7_RS13635 and PT7_RS09275 and PT7_RS14330 and PT7_RS03125 and PT7_RS02330 and PT7_RS03165 and PT7_RS09315 and PT7_RS13685 and PT7_RS13060 and PT7_RS13160 and PT7_RS15630 and PT7_RS01840 and PT7_RS08245 and PT7_RS15950

100. 4-methyl-3-oxo-hexanoyl-ACP:NADP+ oxidoreductase (rxn05360_c0), EC 1.1.1.0
   NADPH + H+ + 4-methyl-3-oxo-hexanoyl-ACP ⇌ NADP + 4-methyl-3-hydroxy-hexanoyl-ACP  (cytosol)
   Genes: PT7_RS13605 and PT7_RS07755 and PT7_RS13635 and PT7_RS09275 and PT7_RS14330 and PT7_RS03125 and PT7_RS02330 and PT7_RS09315 and PT7_RS03165 and PT7_RS13685 and PT7_RS08245 and PT7_RS15630 and PT7_RS13160 and PT7_RS13060 and PT7_RS01840 and PT7_RS15950

101. 4-methyl-3-hydroxy-hexanoyl-ACP hydro-lyase (rxn05361_c0), EC 4.2.1.0
   4-methyl-3-hydroxy-hexanoyl-ACP → H2O + 4-methyl-trans-hex-2-enoyl-ACP  (cytosol)

102. 4-methyl-trans-hex-2-enoyl-ACP:NADP+ oxidoreductase (A-specific) (rxn05362_c0), EC 1.3.1.0
   NADPH + H+ + 4-methyl-trans-hex-2-enoyl-ACP → NADP + 4-methyl-hexanoyl-ACP  (cytosol)
   Genes: PT7_RS04315

103. 4-methyl-hexanoyl-ACP:malonyl-[acyl-carrier-protein] C-acyltransferase (decarboxylating) (rxn05363_c0), EC 2.3.1.0
   Malonyl-acyl-carrierprotein- + 4-methyl-hexanoyl-ACP → CO2 + ACP + 6-methyl-3-oxo-octanoyl-ACP  (cytosol)
   Genes: PT7_RS08235 and PT7_RS08255

104. 6-methyl-3-oxo-octanoyl-ACP:NADP+ oxidoreductase (rxn05364_c0), EC 1.1.1.0
   NADPH + H+ + 6-methyl-3-oxo-octanoyl-ACP ⇌ NADP + 6-methyl-3-hydroxy-octanoyl-ACP  (cytosol)
   Genes: PT7_RS13605 and PT7_RS15950 and PT7_RS07755 and PT7_RS13635 and PT7_RS14330 and PT7_RS03125 and PT7_RS02330 and PT7_RS03165 and PT7_RS13685 and PT7_RS09315 and PT7_RS08245 and PT7_RS15630 and PT7_RS13160 and PT7_RS09275 and PT7_RS01840 and PT7_RS13060

105. 6-methyl-3-hydroxy-octanoyl-ACP hydro-lyase (rxn05365_c0), EC 4.2.1.0
   6-methyl-3-hydroxy-octanoyl-ACP → H2O + 6-methyl-trans-oct-2-enoyl-ACP  (cytosol)

106. 6-methyl-trans-oct-2-enoyl-ACP:NAD+ oxidoreductase (A-specific) (rxn05434_c0), EC 1.3.1.0
   NADH + H+ + 6-methyl-trans-oct-2-enoyl-ACP → NAD + 6-methyl-octanoyl-ACP  (cytosol)
   Genes: PT7_RS17395

107. 6-methyl-octanoyl-ACP:malonyl-[acyl-carrier-protein] C-acyltransferase (decarboxylating) (rxn05367_c0), EC 2.3.1.0
   Malonyl-acyl-carrierprotein- + 6-methyl-octanoyl-ACP → CO2 + ACP + 8-methyl-3-oxo-decanoyl-ACP  (cytosol)
   Genes: PT7_RS08235 and PT7_RS08255

108. 8-methyl-3-oxo-decanoyl-ACP:NADP+ oxidoreductase (rxn05368_c0), EC 1.1.1.0
   NADPH + H+ + 8-methyl-3-oxo-decanoyl-ACP ⇌ NADP + 8-methyl-3-hydroxy-decanoyl-ACP  (cytosol)
   Genes: PT7_RS13605 and PT7_RS07755 and PT7_RS13635 and PT7_RS09275 and PT7_RS14330 and PT7_RS03125 and PT7_RS02330 and PT7_RS03165 and PT7_RS09315 and PT7_RS13685 and PT7_RS13060 and PT7_RS13160 and PT7_RS15630 and PT7_RS01840 and PT7_RS08245 and PT7_RS15950

109. 8-methyl-3-hydroxy-decanoyl-ACP hydro-lyase (rxn05369_c0), EC 4.2.1.0
   8-methyl-3-hydroxy-decanoyl-ACP → H2O + 8-methyl-trans-dec-2-enoyl-ACP  (cytosol)

110. 8-methyl-trans-dec-2-enoyl-ACP:NAD+ oxidoreductase (A-specific) (rxn05435_c0), EC 1.3.1.0
   NADH + H+ + 8-methyl-trans-dec-2-enoyl-ACP → NAD + 8-methyl-decanoyl-ACP  (cytosol)
   Genes: PT7_RS17395

111. 8-methyl-decanoyl-ACP:malonyl-[acyl-carrier-protein] C-acyltransferase (decarboxylating) (rxn05371_c0), EC 2.3.1.0
   Malonyl-acyl-carrierprotein- + 8-methyl-decanoyl-ACP → CO2 + ACP + 10-methyl-3-oxo-dodecanoyl-ACP  (cytosol)
   Genes: PT7_RS08235 and PT7_RS08255